Organism: Oryza brachyantha
Source: MapMan bin assignment (PLAZA 5.0)

Component (1):
- OB04G31400

Component (1):
- LOC102712066 (DNA repair protein XRCC4)

MapMan bin: DNA damage response > nonhomologous end-joining (NHEJ) repair > LIG4-XRCC4 ligase complex
Identifier: 14.4.3
Parent bin: DNA damage response > nonhomologous end-joining (NHEJ) repair
Child terms with annotated genes: DNA damage response > nonhomologous end-joining (NHEJ) repair > LIG4-XRCC4 ligase complex > DNA ligase component LIG4 (1); DNA damage response > nonhomologous end-joining (NHEJ) repair > LIG4-XRCC4 ligase complex > component XRCC4 (1)
